RNA processing > RNA export > TREX/THO ribonucleoparticle (RNP) trafficking complex
Beta vulgaris subsp. vulgaris, MapMan bin assignment (MapMan store resource 534)

Identifier: 16.3.2
Parent bin: RNA processing > RNA export
Child terms with annotated genes: RNA processing > RNA export > TREX/THO ribonucleoparticle (RNP) trafficking complex > THO subcomplex (6); RNA processing > RNA export > TREX/THO ribonucleoparticle (RNP) trafficking complex > mRNA export adaptor activities (3); RNA processing > RNA export > TREX/THO ribonucleoparticle (RNP) trafficking complex > helicase (UAP56) (1); RNA processing > RNA export > TREX/THO ribonucleoparticle (RNP) trafficking complex > regulatory protein (MOS11) of helicase activity (1); RNA processing > RNA export > TREX/THO ribonucleoparticle (RNP) trafficking complex > regulatory protein (SDE5) (3); RNA processing > RNA export > TREX/THO ribonucleoparticle (RNP) trafficking complex > regulatory protein (ZC11A) of mRNA export (1)

RNA processing > RNA export > TREX/THO ribonucleoparticle (RNP) trafficking complex > THO subcomplex (6):
bv1_013670_magq, bv6_136790_ukwe, bv6_144510_fuip, bv7_160810_zhqs, bv7_162800_ynwe, bv8_199250_rgnt

RNA processing > RNA export > TREX/THO ribonucleoparticle (RNP) trafficking complex > mRNA export adaptor activities (3):
bv5_098740_ttwu bv6_155720_pauf bv7_174340_fonh

RNA processing > RNA export > TREX/THO ribonucleoparticle (RNP) trafficking complex > helicase (UAP56) (1):
- bv2_030180_spho

RNA processing > RNA export > TREX/THO ribonucleoparticle (RNP) trafficking complex > regulatory protein (MOS11) of helicase activity (1):
- bv7_180780_frty

RNA processing > RNA export > TREX/THO ribonucleoparticle (RNP) trafficking complex > regulatory protein (SDE5) (3):
bv4_096960_cpou, bv7_172170_jxcg, bv8_183340_ymts

RNA processing > RNA export > TREX/THO ribonucleoparticle (RNP) trafficking complex > regulatory protein (ZC11A) of mRNA export (1):
bv8_194850_rqtm
